Organism: Chenopodium quinoa
Source: MapMan bin assignment (PLAZA 5.0)

Genes assigned to this bin (76):
- LOC110696326 (calmodulin-like protein 2)
- LOC110692621 (probable calcium-binding protein CML13)
- LOC110716335 (probable calcium-binding protein CML22)
- AUR62039790
- LOC110707390 (probable calcium-binding protein CML36)
- AUR62024513
- AUR62043192
- AUR62023225
- LOC110725465 (probable calcium-binding protein CML44)
- LOC110731986 (probable calcium-binding protein CML43)
- LOC110714233 (calcium-dependent protein kinase 11-like)
- AUR62010508
- AUR62023178
- LOC110722365 (calcium-binding protein CML39-like)
- AUR62023181
- AUR62028185
- AUR62002317
- LOC110714990 (probable calcium-binding protein CML22)
- LOC110701390 (calcium-dependent protein kinase SK5-like)
- LOC110702391 (probable calcium-binding protein CML13)
- AUR62012704
- AUR62006905
- AUR62015780
- LOC110709083 (probable calcium-binding protein CML25)
- LOC110717871 (probable calcium-binding protein CML18)
- LOC110731335 (calcium-dependent protein kinase 2-like)
- LOC110700276 (calmodulin-like protein 3)
- AUR62024516
- LOC110736306 (calcium-dependent protein kinase 17-like)
- LOC110690757 (probable calcium-binding protein CML43)
- LOC110724566 (calcium-dependent protein kinase 1-like)
- LOC110720954 (calcium-dependent protein kinase 33-like)
- LOC110721633 (calmodulin-like protein 1)
- AUR62005810
- AUR62018451
- AUR62016114
- AUR62039791
- LOC110740328 (calmodulin-7-like)
- AUR62032167
- AUR62023867
- LOC110711868 (calmodulin-7-like)
- LOC110733907 (calcium-dependent protein kinase 13-like)
- LOC110707346 (probable calcium-binding protein CML49)
- LOC110719881 (calmodulin)
- AUR62030499
- AUR62034155
- LOC110700981 (calcium-dependent protein kinase 17-like)
- LOC110722623 (calcium-dependent protein kinase 1-like)
- LOC110720276 (polcalcin Che a 3-like)
- LOC110684626 (probable calcium-binding protein CML48)
- LOC110716558 (calcium-dependent protein kinase 13-like)
- AUR62000553
- AUR62035632
- LOC110685614 (probable calcium-binding protein CML44)
- LOC110684240 (probable calcium-binding protein CML48)
- LOC110727531 (calmodulin-like protein 3)
- LOC110707350 (probable calcium-binding protein CML49)
- AUR62030381
- AUR62020983
- LOC110709813 (calcium-binding allergen Ole e 8-like)
- AUR62036705
- LOC110731089 (calcium-dependent protein kinase 13-like)
- AUR62039789
- AUR62014368
- LOC110686223 (probable calcium-binding protein CML41)
- LOC110707079 (probable calcium-binding protein CML21)
- LOC110726518 (calcium-dependent protein kinase 10-like)
- LOC110714991 (probable calcium-binding protein CML22)
- LOC110726090 (probable calcium-binding protein CML15)
- LOC110731338 (calcium-dependent protein kinase 33-like)
- LOC110696770 (probable calcium-binding protein CML25)
- LOC110736716 (calcium-dependent protein kinase 24-like)
- AUR62003869
- LOC110721674 (calcium-dependent protein kinase 29-like)
- LOC110700523 (calcium-dependent protein kinase 10-like)
- AUR62028189

MapMan bin: Multi-process regulation > calcium-dependent signalling > calcium sensor (CML)
Identifier: 27.7.2
Parent bin: Multi-process regulation > calcium-dependent signalling
